EMBL GEMs Acidovorax valerianellae DSM 16619: NAD Metabolism
Organism: Acidovorax valerianellae DSM 16619
4 reactions and 5 genes.
The model file names no subsystems; reactions are grouped by the subsystem or pathway that their identifiers have in BiGG, VMH, KEGG or MetaCyc, so a group may be only a fragment of its pathway.

1. Nicotinate-mononucleotide adenylyltransferase, EC 6.3.5.1
   ATP + Deamino-NAD+ + L-Glutamine + H2O => AMP + L-Glutamate + H+ + NAD+ + Diphosphate  (cytosol)
   Genes: WP_092739581.1 or WP_092742300.1 or WP_092743329.1 or WP_092743844.1

2. Nicotinamide ribonucleotide phosphohydrolase, EC 3.1.3.5
   H2O + NMN => Phosphate + N Ribosylnicotinamide C11H15N2O5  (cytosol)
   Genes: WP_092743460.1

3. Nicotinate D-ribonucleotide synthase (ATP), EC 2.7.1.173
   ATP + Nicotinate D-ribonucleoside => ADP + H+ + Nicotinate D-ribonucleotide  (cytosol)
   Genes: WP_092743460.1

4. 5'-nucleotidase, EC 3.1.3.5
   H2O + Nicotinate D-ribonucleotide => Phosphate + Nicotinate D-ribonucleoside  (cytosol)